Mtx2
Organism: Mus musculus (translated from human by orthology)
Identifier: O88441
Protein name: Metaxin-2

Regulation collected from pathway and interaction resources:
- Arel1 (Apoptosis-resistant E3 ubiquitin protein ligase 1) inhibits Mtx2 [SIGNOR; PMID 34584540]
- Myc (Myc proto-oncogene protein) activates Mtx2 [SPIKE; PMID 17093053]
- Binding partners, no direction known: Kash5 [HuRI, IntAct; PMID 25416956, 32296183]